Heyndrickxia coagulans S-lac

Carbohydrate-active enzymes of this genome, by CAZy family (locus or protein name [GenBank protein]).
Taxonomy ID: 1398
Lineage: cellular organisms; Bacteria; Bacillati; Bacillota; Bacilli; Caryophanales; Bacillaceae; Heyndrickxia
Glycoside Hydrolases (GH) in 35 proteins; GlycosylTransferases (GT) in 23 proteins; Carbohydrate Esterases (CE) in 8 proteins; Carbohydrate-Binding Modules (CBM) in 13 proteins

GH1
  AB434_1901 [AKN54306.1]
GH3
  AB434_0602 [AKN53007.1]
GH4
  AB434_0540 [AKN52945.1]
  AB434_0765 [AKN53170.1]
GH13
  AB434_0888 [AKN53293.1]
  AB434_1057 [AKN53462.1]
  AB434_0896 [AKN53301.1]
  AB434_1458 [AKN53863.1]
GH15
  AB434_3107 [AKN55512.1]
GH23
  AB434_2358 [AKN54763.1]
GH25
  AB434_0033 [AKN52438.1]
GH25+CBM50+CBM50
  AB434_1378 [AKN53783.1]
GH31
  AB434_1688 [AKN54093.1]
  AB434_1853 [AKN54258.1]
GH36
  AB434_2038 [AKN54443.1]
GH42
  AB434_1803 [AKN54208.1]
GH53+GH53
  AB434_1769 [AKN54174.1]
GH65
  AB434_1911 [AKN54316.1]
  AB434_2444 [AKN54849.1]
  AB434_0895 [AKN53300.1]
GH73
  AB434_1710 [AKN54115.1]
GH170
  AB434_0204 [AKN52609.1]
  AB434_1789 [AKN54194.1]
GH171
  AB434_0605 [AKN53010.1]
GH172
  AB434_0260 (fragment) [AKN52665.1]
  AB434_0699 (fragment) [AKN53104.1]
  AB434_0262 (fragment) [AKN52667.1]
  AB434_0701 (fragment) [AKN53106.1]
GHnc
  AB434_2988 [AKN55393.1]
  AB434_3195 [AKN55600.1]
  AB434_1371 [AKN53776.1]
GT2
  AB434_0843 [AKN53248.1]
  AB434_1482 [AKN53887.1]
  AB434_1619 [AKN54024.1]
  AB434_3982 [AKN56387.1]
  AB434_2185 [AKN54590.1]
GT4
  AB434_2201 [AKN54606.1]
  AB434_3272 [AKN55677.1]
GT5
  AB434_3102 [AKN55507.1]
GT8
  AB434_1044 [AKN53449.1]
GT26
  AB434_1917 [AKN54322.1]
GT28
  AB434_4084 (fragment) [AKN56489.1]
  AB434_2604 [AKN55009.1]
  AB434_0029 [AKN52434.1]
  AB434_4083 (fragment) [AKN56488.1]
  AB434_0023 [AKN52428.1]
GT35
  AB434_0279 [AKN52684.1]
GT51
  AB434_3259 [AKN55664.1]
  AB434_0986 [AKN53391.1]
  AB434_0084 [AKN52489.1]
GT119
  AB434_2603 [AKN55008.1]
  AB434_4071 [AKN56476.1]
  AB434_0013 [AKN52418.1]
  AB434_2552 [AKN54957.1]
CE4
  AB434_0354 [AKN52759.1]
  AB434_4082 (fragment) [AKN56487.1]
  AB434_0022 [AKN52427.1]
  AB434_2791 [AKN55196.1]
  AB434_1324 [AKN53729.1]
  AB434_3955 [AKN56360.1]
CE9
  AB434_2092 [AKN54497.1]
CE14
  AB434_3273 [AKN55678.1]
CBM34+GH13
  AB434_0889 [AKN53294.1]
CBM50
  AB434_3633 [AKN56038.1]
  AB434_3672 [AKN56077.1]
  AB434_0385 [AKN52790.1]
  AB434_3185 [AKN55590.1]
  AB434_3334 [AKN55739.1]
CBM50+CBM50
  AB434_2921 [AKN55326.1]
CBM50+CBM50+CBM50
  AB434_0613 [AKN53018.1]
CBM50+CBM50+CBM50+CBM50
  AB434_2095 [AKN54500.1]
CBM50+CBM50+CBM50+GH18
  AB434_3375 [AKN55780.1]
CBM50+CBM50+GH18
  AB434_1226 [AKN53631.1]
CBMnc+GH13
  AB434_3105 [AKN55510.1]